Organism: Mycolicibacterium doricum. Proteins placed by automatic annotation (unreviewed entries).

Sub-pathway: dimethylallyl diphosphate from (2E)-4-hydroxy-3-methylbutenyl diphosphate
Step 1 of 1: 4-hydroxy-3-methylbut-2-enyl diphosphate reductase (EC 1.17.7.4). Genes: ispH (AWC01_13345, A0A1X1T3V7)
  isopentenyl diphosphate + 2 oxidized [2Fe-2S]-[ferredoxin] + H2O = (2E)-4-hydroxy-3-methylbut-2-enyl diphosphate + 2 reduced [2Fe-2S]-[ferredoxin] + 2 H(+) [RHEA:24488]
  dimethylallyl diphosphate + 2 oxidized [2Fe-2S]-[ferredoxin] + H2O = (2E)-4-hydroxy-3-methylbut-2-enyl diphosphate + 2 reduced [2Fe-2S]-[ferredoxin] + 2 H(+) [RHEA:24825]

Pathway: dimethylallyl diphosphate biosynthesis (isoprenoid biosynthesis) in Mycolicibacterium doricum.
